A KEGG organism pathway
Organism: Aeromonas bestiarum (Prokaryotes > Bacteria > other Gammaproteobacteria > Aeromonas)
Genes are placed on KEGG's reference pathway by orthology. The organism may not use every step.

Reactions
- L-Arginine <=> D-Arginine (R00567, EC 5.1.1.10). Catalysed by amino-acid racemase: IU367_03535; amino-acid racemase: alr (IU367_08670).
- L-Alanine <=> D-Alanine (R00401, EC 5.1.1.1). Catalysed by alanine racemase: alr (IU367_12770), alr (IU367_16615).
- D-Alanine => D-Alanyl-D-alanine. ATP + 2 D-Alanine <=> ADP + Orthophosphate + D-Alanyl-D-alanine (R01150, EC 6.3.2.4). Catalysed by D-alanine-D-alanine ligase: IU367_09985.
- L-Glutamine <=> D-Glutamine (R00579, EC 5.1.1.10). Catalysed by amino-acid racemase: IU367_03535; amino-acid racemase: alr.
- D-Glutamine => D-Glutamate. D-Glutamine + H2O <=> D-Glutamate + Ammonia (R01579, EC 3.5.1.2). Catalysed by glutaminase: glsB (IU367_17210).
- D-Glutamate => UDP-N-acetylmuramoyl-L-alanyl-D-glutamate. ATP + UDP-N-acetylmuramoyl-L-alanine + D-Glutamate <=> ADP + Orthophosphate + UDP-N-acetylmuramoyl-L-alanyl-D-glutamate (R02783, EC 6.3.2.9). Catalysed by UDP-N-acetylmuramoylalanine--D-glutamate ligase: IU367_19620.
- L-Glutamate <=> D-Glutamate (R00260, EC 5.1.1.3). Catalysed by glutamate racemase: IU367_00365.
- L-Serine <=> D-Serine (R00589, EC 5.1.1.10). Catalysed by amino-acid racemase: IU367_03535; amino-acid racemase: alr.
- D-Serine <=> Pyruvate. D-Serine <=> Pyruvate + Ammonia (R00221, EC 4.3.1.18). Catalysed by D-serine dehydratase: IU367_14720.
- L-Ornithine <=> D-Ornithine (R00672, EC 5.1.1.10). Catalysed by amino-acid racemase: IU367_03535; amino-acid racemase: alr.
- D-Phenylalanine => Phenylpyruvate. D-Phenylalanine + H2O + Quinone <=> Phenylpyruvate + Ammonia + Hydroquinone (R01374, EC 1.4.5.1). Catalysed by D-amino-acid dehydrogenase: IU367_09640.
- L-Cysteine <=> D-Cysteine (R00903, EC 5.1.1.10). Catalysed by amino-acid racemase: IU367_03535; amino-acid racemase: alr.
- LL-2,6-Diaminoheptanedioate <=> meso-2,6-Diaminoheptanedioate (R02735, EC 5.1.1.7). Catalysed by diaminopimelate epimerase: dapF (IU367_02020).
- meso-2,6-Diaminoheptanedioate => L-Lysine. meso-2,6-Diaminoheptanedioate <=> L-Lysine + CO2 (R00451, EC 4.1.1.20). Catalysed by diaminopimelate decarboxylase: lysA (IU367_02015).
- L-Lysine <=> D-Lysine (R00460, EC 5.1.1.10). Catalysed by amino-acid racemase: IU367_03535; amino-acid racemase: alr.

The pathway described above: D-Amino acid metabolism - Aeromonas bestiarum
KEGG pathway abes00470
Class: Metabolism > Metabolism of other amino acids
